Organism: Malus domestica

Inferred computationally, by protein orthology, from the curated rice pathway; names of forms and residue numbers follow that pathway's proteins.

Steps (the source gives no order):

1. dihydrokaempferol + NADPH + H+ + O2 -> dihydroquercetin + NADP+ + H2O
Inputs: dihydrokaempferol + NADPH + H+ + O2
Outputs: dihydroquercetin + NADP+ + H2O
Takes place in: cytosol
Catalysed by: Homologues of flavonoid-3-hydroxylase (LOC_OS10G16974.1), flavonoid 3'-monooxygenase activity (EC 1.14.14.82)
Where:
  dihydroquercetin = (+)-taxifolin
  Homologues of flavonoid-3-hydroxylase (LOC_OS10G16974.1) = any of LOC103455413, LOC103437875

2. eriodictyol+O2+alpha-ketoglutarate->dihydroquercetin+CO2+succinate
Inputs: eriodictyol + O2 + 2OG
Outputs: dihydroquercetin + CO2 + SUCCA
Takes place in: cytosol
Catalysed by: Homologues of Flavanone-3-hydroxylase, putative (LOC_Os04g56700.1), flavanone 3-dioxygenase activity (EC 1.14.11.9)
Where:
  2OG = 2-oxoglutarate(2-)
  SUCCA = succinate(2-)
  Homologues of Flavanone-3-hydroxylase, putative (LOC_Os04g56700.1) = any of MD02G0113000, MD15G0216300

Members (4): LOC103437875, LOC103455413, MD02G0113000, MD15G0216300

Pathway: Leucopelargonidin and leucocyanidin biosynthesis
Plant Reactome R-MDO-1119415

Parent pathway: Secondary metabolism